# Photosynthesis > photophosphorylation > photosystem II > photosynthetic acclimation > regulatory phosphorylation > phosphatase (PPH1/TAP38)

Organism: Lonicera japonica
Source: MapMan bin assignment (PLAZA 5.0)

Genes assigned to this bin (1):
- Lj3C902G9

Identifier: 1.1.1.5.1.3
Parent bin: Photosynthesis > photophosphorylation > photosystem II > photosynthetic acclimation > regulatory phosphorylation
